Alanine and Aspartate Metabolism in Streptomyces silaceus ACCC40021
Subsystem of EMBL GEMs Streptomyces silaceus ACCC40021, a genome-scale metabolic model of Streptomyces silaceus ACCC40021. It holds 9 reactions and 16 genes.
The model file names no subsystems; reactions are grouped by the subsystem or pathway that their identifiers have in BiGG, VMH, KEGG or MetaCyc, so a group may be only a fragment of its pathway.

1. Alanine racemase (ALAR), EC 5.1.1.1
   L-Alanine ⇌ D-Alanine  (cytosol)
   Genes: WP_062775182.1

2. D-Amino acid dehydrogenase (DAAD), EC 1.4.99.1
   D-Alanine + Flavin adenine dinucleotide oxidized + H2O → Flavin adenine dinucleotide reduced + Ammonium + Pyruvate  (cytosol)
   Genes: WP_076685994.1

3. L-alanine transaminase (ALATA_L), EC 2.6.1.2
   2-Oxoglutarate + L-Alanine ⇌ L-Glutamate + Pyruvate  (cytosol)
   Genes: WP_062777777.1 or WP_076683861.1 or WP_076684716.1 or WP_076686266.1 or WP_076687207.1

4. Aspartate transaminase (ASPTA), EC 2.6.1.1
   2-Oxoglutarate + L-Aspartate ⇌ L-Glutamate + Oxaloacetate  (cytosol)
   Genes: WP_076681960.1 or WP_076683857.1 or WP_076683861.1 or WP_076684895.1 or WP_076684976.1 or WP_076689460.1

5. E L-alanine-alpha-keto acid aminotransferase (ASPTA6), EC 2.6.1.12
   L-Alanine + Oxaloacetate ⇌ L-Aspartate + Pyruvate  (cytosol)
   Genes: WP_076689460.1

6. Asparagine synthase (glutamine-hydrolysing) (ASNS1), EC 6.3.5.4
   L-Aspartate + ATP + L-Glutamine + H2O → AMP + L-Asparagine + L-Glutamate + H+ + Diphosphate  (cytosol)
   Genes: WP_076684098.1 or WP_076687502.1

7. L-asparaginase (ASNN), EC 3.5.1.38
   L-Asparagine + H2O → L-Aspartate + Ammonium  (cytosol)
   Genes: WP_079250200.1

8. Asparagine synthetase (ASNS2), EC 6.3.1.1
   L-Aspartate + ATP + Ammonium → AMP + L-Asparagine + H+ + Diphosphate  (cytosol)
   Genes: WP_079250200.1

9. L-aspartate oxidase (ASPO1), EC 1.4.3.2
   L-Aspartate + H2O + O2 → Hydrogen peroxide + Ammonium + Oxaloacetate  (cytosol)
   Genes: WP_076685101.1